AGORA2 Ochrobactrum anthropi FRAF13: Urea cycle
Organism: Ochrobactrum anthropi FRAF13
7 reactions and 5 genes.
Reactions are grouped by the subsystem they have in other AGORA2 strains.

- Acetyl-CoA + L-glutamate → N-acetyl-L-glutamate(2-) + CoA + H+ in the cytoplasm. N-acetylglutamate synthase (EC 2.3.1.1), encoded by Ochrobactrum_anthropi_FRAF13__.RAST.CDS.20.
- 2-acetamido-5-oxopentanoate + NADP+ + phosphate ⇌ N-acetyl-L-gamma-glutamyl phosphate(3-) + H+ + NADPH in the cytoplasm. N-acetyl-g-glutamyl-phosphate reductase (EC 1.2.1.38), encoded by Ochrobactrum_anthropi_FRAF13__.RAST.CDS.3460.
- L-arginine + H2O → Ornithine + Urea in the cytoplasm. Arginase (EC 3.5.3.1), encoded by Ochrobactrum_anthropi_FRAF13__.RAST.CDS.1637.
- Carbamoyl phosphate + Ornithine ⇌ L-citrulline + H+ + phosphate in the cytoplasm. ornithine carbamoyltransferase (EC 2.1.3.3), encoded by Ochrobactrum_anthropi_FRAF13__.RAST.CDS.686.
- H+ + Ornithine → CO2 + Putrescine in the cytoplasm. Ornithine Decarboxylase (EC 4.1.1.17), no gene assigned.
- S-Adenosylmethioninamine + Putrescine → 5-Methylthioadenosine + H+ + Spermidine in the cytoplasm. Spermidine Synthase (EC 2.5.1.16), encoded by Ochrobactrum_anthropi_FRAF13__.RAST.CDS.3452.
- L-Glutamate 5-semialdehyde → 1-Pyrroline-5-carboxylate + H2O + H+ in the cytoplasm. L-Glutamate 5-Semialdehyde Dehydratase (Spontaneous), no gene assigned.